# D-Amino acid metabolism - Algimonas porphyrae
KEGG pathway apop00470
Organism: Algimonas porphyrae (Prokaryotes > Bacteria > Alphaproteobacteria > Algimonas)
The steps and any description are KEGG's general ones. This genome's genes are matched to them by orthology.
Only part of this genome's gene assignments is listed here.
Class: Metabolism > Metabolism of other amino acids

Reactions
  L-Alanine <=> D-Alanine (R00401, EC 5.1.1.1). Catalysed by alanine racemase: alr (AB6B39_08580).
  D-Glutamine => D-Glutamate. D-Glutamine + H2O <=> D-Glutamate + Ammonia (R01579, EC 3.5.1.2). Catalysed by phosphoribosylformylglycinamidine synthase subunit PurQ / glutaminase: purQ (AB6B39_11240).
  D-Glutamate => UDP-N-acetylmuramoyl-L-alanyl-D-glutamate. ATP + UDP-N-acetylmuramoyl-L-alanine + D-Glutamate <=> ADP + Orthophosphate + UDP-N-acetylmuramoyl-L-alanyl-D-glutamate (R02783, EC 6.3.2.9). Catalysed by UDP-N-acetylmuramoylalanine--D-glutamate ligase: murD (AB6B39_11350).
  L-Glutamate <=> D-Glutamate (R00260, EC 5.1.1.3). Catalysed by glutamate racemase: murI (AB6B39_01740).
  LL-2,6-Diaminoheptanedioate <=> meso-2,6-Diaminoheptanedioate (R02735, EC 5.1.1.7). Catalysed by diaminopimelate epimerase: dapF (AB6B39_01930).
  meso-2,6-Diaminoheptanedioate => L-Lysine. meso-2,6-Diaminoheptanedioate <=> L-Lysine + CO2 (R00451, EC 4.1.1.20). Catalysed by diaminopimelate decarboxylase: lysA (AB6B39_00365).
